# Lipopolysaccharide biosynthesis - Kosakonia cowanii
KEGG pathway kco00540
Organism: Kosakonia cowanii (Prokaryotes > Bacteria > Enterobacteria > Kosakonia)
The steps and any description are KEGG's general ones. This genome's genes are matched to them by orthology.
Class: Metabolism > Glycan biosynthesis and metabolism

Lipopolysaccharide (LPS) is the major component of the outer membrane of Gram-negative bacteria consisting of three domains: a hydrophobic anchor called lipid A, a non-repeating core oligosaccharide (OS) and a repetitive glycan polymer called O-antigen or O-polysaccharide (O-PS). The enzymes for the biosynthesis of lipid A are well conserved among Gram-negative bacterial species. The core OS connecting lipid A with O-antigen is divided into inner and outer parts. Five core types, K-12 and R1-R4, are identified in Escherichia coli, with the common inner part composed of Kdo (ketodeoxyoctulosonic acid) and Hep (heptose) residues and the outer part made of various sugar residues. O-antigen is the most variable part used for serotyping of pathogenic Escherichia coli, where about 170 types are known. All three domains are involved in toxicity, pathogenicity, antimicrobial resistance and other activities.

## KDO2-lipid A biosynthesis, Raetz pathway, LpxL-LpxM type (module M00060, complete in this genome)
(1) UDP-N-acetyl-alpha-D-glucosamine => UDP-3-O-(3-hydroxytetradecanoyl)-N-acetylglucosamine. (3R)-3-Hydroxytetradecanoyl-[acyl-carrier protein] + UDP-N-acetyl-alpha-D-glucosamine <=> Acyl-carrier protein + UDP-3-O-(3-hydroxytetradecanoyl)-N-acetylglucosamine (R04567, EC 2.3.1.129). Catalysed by UDP-N-acetylglucosamine acyltransferase: BWI95_01430.
(2) UDP-3-O-(3-hydroxytetradecanoyl)-N-acetylglucosamine => UDP-3-O-(3-hydroxytetradecanoyl)-D-glucosamine. UDP-3-O-(3-hydroxytetradecanoyl)-N-acetylglucosamine + H2O <=> UDP-3-O-(3-hydroxytetradecanoyl)-D-glucosamine + Acetate (R04587, EC 3.5.1.108). Catalysed by UDP-3-O-[3-hydroxymyristoyl] N-acetylglucosamine deacetylase: BWI95_01820.
(3) UDP-3-O-(3-hydroxytetradecanoyl)-D-glucosamine => UDP-2,3-bis(3-hydroxytetradecanoyl)glucosamine. UDP-3-O-(3-hydroxytetradecanoyl)-D-glucosamine + (3R)-3-Hydroxytetradecanoyl-[acyl-carrier protein] <=> UDP-2,3-bis(3-hydroxytetradecanoyl)glucosamine + Acyl-carrier protein (R04550, EC 2.3.1.191). Catalysed by UDP-3-O-[3-hydroxymyristoyl] glucosamine N-acyltransferase: lpxD (BWI95_01440).
(4) UDP-2,3-bis(3-hydroxytetradecanoyl)glucosamine => Lipid X. UDP-2,3-bis(3-hydroxytetradecanoyl)glucosamine + H2O <=> UMP + Lipid X (R04549, EC 3.6.1.54). Catalysed by UDP-2,3-diacylglucosamine hydrolase: BWI95_11565.
(5) UDP-2,3-bis(3-hydroxytetradecanoyl)glucosamine + Lipid X => Lipid A disaccharide. UDP-2,3-bis(3-hydroxytetradecanoyl)glucosamine + Lipid X <=> UDP + Lipid A disaccharide (R04606, EC 2.4.1.182). Catalysed by lipid-A-disaccharide synthase: BWI95_01425.
(6) Lipid A disaccharide => 2,3,2'3'-Tetrakis(3-hydroxytetradecanoyl)-D-glucosaminyl-1,6-beta-D-glucosamine 1,4'-bisphosphate. ATP + Lipid A disaccharide <=> ADP + 2,3,2'3'-Tetrakis(3-hydroxytetradecanoyl)-D-glucosaminyl-1,6-beta-D-glucosamine 1,4'-bisphosphate (R04657, EC 2.7.1.130). Catalysed by tetraacyldisaccharide 4'-kinase: BWI95_13450.
(7) 2,3,2'3'-Tetrakis(3-hydroxytetradecanoyl)-D-glucosaminyl-1,6-beta-D-glucosamine 1,4'-bisphosphate => 3-Deoxy-D-manno-octulosonyl-lipid IV(A). 2,3,2'3'-Tetrakis(3-hydroxytetradecanoyl)-D-glucosaminyl-1,6-beta-D-glucosamine 1,4'-bisphosphate + CMP-3-deoxy-D-manno-octulosonate <=> 3-Deoxy-D-manno-octulosonyl-lipid IV(A) + CMP (R04658, EC 2.4.99.12). Catalysed by 3-deoxy-D-manno-octulosonic-acid transferase: BWI95_08410.
(8) 3-Deoxy-D-manno-octulosonyl-lipid IV(A) => KDO2-lipid IVA. 3-Deoxy-D-manno-octulosonyl-lipid IV(A) + CMP-3-deoxy-D-manno-octulosonate <=> KDO2-lipid IVA + CMP (R05074, EC 2.4.99.13). Catalysed by 3-deoxy-D-manno-octulosonic-acid transferase: BWI95_08410.
(9) KDO2-lipid IVA => Lauroyl-KDO2-lipid IV(A). Reaction R05146. No gene is listed for this step.
(10) Lauroyl-KDO2-lipid IV(A) => KDO2-lipid A. Tetradecanoyl-[acp] + Lauroyl-KDO2-lipid IV(A) <=> KDO2-lipid A + Acyl-carrier protein (R05075, EC 2.3.1.243). Catalysed by lauroyl-Kdo2-lipid IVA myristoyltransferase: BWI95_19080.

## Further reactions
  1-Dephospho-KDO2-lipid A => 1-PEtN-KDO2-lipid A. Phosphatidylethanolamine + 1-Dephospho-KDO2-lipid A <=> Diacylglycerol + 1-PEtN-KDO2-lipid A (R12202, EC 2.7.8.43). Catalysed by lipid A ethanolaminephosphotransferase: BWI95_12670.
  Lipid IIA => Lipid IIB. Palmitoylphosphatidylcholine + Lipid IIA <=> 2-Acyl-sn-glycero-3-phosphocholine + Lipid IIB (R12206, EC 2.3.1.251). Catalysed by lipid IVA palmitoyltransferase: pagP (BWI95_12025).
  2,3,2'3'-Tetrakis(3-hydroxytetradecanoyl)-D-glucosaminyl-1,6-beta-D-glucosamine 1,4'-bisphosphate => Lipid IVB. Palmitoylphosphatidylcholine + 2,3,2'3'-Tetrakis(3-hydroxytetradecanoyl)-D-glucosaminyl-1,6-beta-D-glucosamine 1,4'-bisphosphate <=> 2-Acyl-sn-glycero-3-phosphocholine + Lipid IVB (R12187, EC 2.3.1.251). Catalysed by lipid IVA palmitoyltransferase: pagP.
  Deacyl-lipid IVA => Deacyl-lipid IVB. Palmitoylphosphatidylcholine + Deacyl-lipid IVA <=> 2-Acyl-sn-glycero-3-phosphocholine + Deacyl-lipid IVB (R12200, EC 2.3.1.251). Catalysed by lipid IVA palmitoyltransferase: pagP.
  (9Z)-Hexadec-9-enoyl-KDO2-lipid IV(A) => Palmitoleoyl-myristoyl-KDO2-lipid A. Tetradecanoyl-[acp] + (9Z)-Hexadec-9-enoyl-KDO2-lipid IV(A) <=> Palmitoleoyl-myristoyl-KDO2-lipid A + Acyl-carrier protein (R12197, EC 2.3.1.243). Catalysed by lauroyl-Kdo2-lipid IVA myristoyltransferase: BWI95_19080.
  KDO2-lipid A => KDO2-lipid A 1-diphosphate. di-trans,poly-cis-Undecaprenyl diphosphate + KDO2-lipid A <=> di-trans,poly-cis-Undecaprenyl phosphate + KDO2-lipid A 1-diphosphate (R11186, EC 2.7.4.29). Catalysed by Kdo2-lipid A phosphotransferase: BWI95_20710.
  KDO2-lipid A => KDO2-lipid A 1-(2-aminoethyl diphosphate). Phosphatidylethanolamine + KDO2-lipid A <=> Diacylglycerol + KDO2-lipid A 1-(2-aminoethyl diphosphate) (R11555, EC 2.7.8.43). Catalysed by lipid A ethanolaminephosphotransferase: BWI95_12670.
  KDO2-lipid A 1-(2-aminoethyl diphosphate) => KDO2-lipid A 1,4'-bis(2-aminoethyl diphosphate). Phosphatidylethanolamine + KDO2-lipid A 1-(2-aminoethyl diphosphate) <=> Diacylglycerol + KDO2-lipid A 1,4'-bis(2-aminoethyl diphosphate) (R11557, EC 2.7.8.43). Catalysed by lipid A ethanolaminephosphotransferase: BWI95_12670.
  KDO2-lipid A => C16-KDO2-lipid A. Palmitoylphosphatidylcholine + KDO2-lipid A <=> 2-Acyl-sn-glycero-3-phosphocholine + C16-KDO2-lipid A (R12211, EC 2.3.1.251). Catalysed by lipid IVA palmitoyltransferase: pagP.
  3-Deoxy-D-manno-octulosonyl-lipid IV(A) + CMP-3-deoxy-D-manno-octulosonate <=> Di[3-deoxy-D-manno-octulosonyl]-lipid IV(A) + CMP (R06285, EC 2.4.99.13). Catalysed by 3-deoxy-D-manno-octulosonic-acid transferase: BWI95_08410.

## Other genes on the map
  BWI95_14060: lipid
  BWI95_08780: lipid
  BWI95_09195: 4-amino-4-deoxy-L-arabinose lipid
  BWI95_15280: lipid
  BWI95_22145: lipid
  BWI95_08465: lipopolysaccharide heptosyltransferase 1 [K02841; EC 2.4.99.23]
  BWI95_08470: ADP-heptose--LPS heptosyltransferase [K02843; EC 2.4.99.24]
  BWI95_08425: lipopolysaccharide core heptose(I) kinase RfaP [K02848; EC 2.7.1.235]
  BWI95_00925: hypothetical protein [K19353; EC 2.7.8.-]
  BWI95_08415: lipopolysaccharide core heptosyltransferase RfaQ [K02849; EC 2.4.99.25]
  BWI95_08490: glycosyltransferase [K19354; EC 2.4.1.-]
  BWI95_08445: heptose kinase [K02850; EC 2.7.1.-]
  BWI95_08450: 3-deoxy-D-manno-oct-2-ulosonate III transferase WaaZ [K12981; EC 2.4.99.-]
  BWI95_08420: glucosyltransferase I RfaG [K02844; EC 2.4.1.-]
  BWI95_08430: glycosyl transferase [K02840; EC 2.4.1.-]
  BWI95_08455: lipopolysaccharide 1,2-N-acetylglucosaminetransferase [K03277; EC 2.4.-.-]
  BWI95_08435: lipopolysaccharide 1,3-galactosyltransferase [K03278; EC 2.4.1.44]
  BWI95_08440: lipopolysaccharide 1,2-glucosyltransferase [K03279; EC 2.4.1.58]
  BWI95_08460: ligase [K02847; EC 2.4.99.26]

## Modules complete in this genome
  KDO2-lipid A biosynthesis, Raetz pathway, LpxL-LpxM type (M00060)
